One subsystem of EMBL GEMs Enterococcus canis NBRC 100695, a genome-scale metabolic model of Enterococcus canis NBRC 100695: 4 reactions and 2 genes.
The model file names no subsystems; reactions are grouped by the subsystem or pathway that their identifiers have in BiGG, VMH, KEGG or MetaCyc, so a group may be only a fragment of its pathway.

1. GlcNAc-anhMurNAc transport in via proton symport (periplasm)
   N-Acetyl-D-glucosamine(anhydrous)N-Acetylmuramic acid [periplasm] + H+ [periplasm] => N-Acetyl-D-glucosamine(anhydrous)N-Acetylmuramic acid [cytosol] + H+ [cytosol]

2. N-Acetyl-D-glucosamine(anhydrous)N-Acetylmuramyl beta -1,4-N-acetylglucosaminidase
   N-Acetyl-D-glucosamine(anhydrous)N-Acetylmuramic acid + H2O => N-Acetyl-D-glucosamine + 1,6-anhydrous-N-Acetylmuramate  (cytosol)
   Genes: WP_082703227.1

3. N-acetylglucosamine kinase, EC 2.7.1.59
   N-Acetyl-D-glucosamine + ATP => N-Acetyl-D-glucosamine 6-phosphate + ADP + H+  (cytosol)

4. 1,6-anhydrous-N-Acetylmuramate kinase
   1,6-anhydrous-N-Acetylmuramate + ATP + H2O => N-acetylmuramate 6-phosphate + ADP + H+  (cytosol)
   Genes: WP_067390864.1

Genes: WP_082703227.1, WP_067390864.1

Subsystem: Murein Recycling